Thiamine diphosphate biosynthesis in Nesterenkonia aurantiaca

Class: Cofactor biosynthesis. Proteins placed by automatic annotation (unreviewed entries).

Sub-pathway: 4-amino-2-methyl-5-diphosphomethylpyrimidine from 5-amino-1-(5-phospho-D-ribosyl)imidazole
Step 2 of 3: hydroxymethylpyrimidine kinase (EC 2.7.1.49); phosphooxymethylpyrimidine kinase (EC 2.7.4.7). Genes: EV640_107114 (A0A4R7G0T4)
  4-amino-5-hydroxymethyl-2-methylpyrimidine + ATP = 4-amino-2-methyl-5-(phosphooxymethyl)pyrimidine + ADP + H(+) [RHEA:23096]
  4-amino-2-methyl-5-(phosphooxymethyl)pyrimidine + ATP = 4-amino-2-methyl-5-(diphosphooxymethyl)pyrimidine + ADP [RHEA:19893]

Sub-pathway: thiamine phosphate from 4-amino-2-methyl-5-diphosphomethylpyrimidine and 4-methyl-5-(2-phosphoethyl)-thiazole
Step 1 of 1: thiamine phosphate synthase (EC 2.5.1.3). Genes: thiE (EV640_101552, A0A4R7G8E8)
  2-[(2R,5Z)-2-carboxy-4-methylthiazol-5(2H)-ylidene]ethyl phosphate + 4-amino-2-methyl-5-(diphosphooxymethyl)pyrimidine + 2 H(+) = thiamine phosphate + CO2 + diphosphate [RHEA:47844]
  4-methyl-5-(2-phosphooxyethyl)-thiazole + 4-amino-2-methyl-5-(diphosphooxymethyl)pyrimidine + H(+) = thiamine phosphate + diphosphate [RHEA:22328]
  2-(2-carboxy-4-methylthiazol-5-yl)ethyl phosphate + 4-amino-2-methyl-5-(diphosphooxymethyl)pyrimidine + 2 H(+) = thiamine phosphate + CO2 + diphosphate [RHEA:47848]

Sub-pathway: thiamine diphosphate from thiamine phosphate
Step 1 of 1: thiamine-phosphate kinase (EC 2.7.4.16). Genes: thiL (EV640_105194, A0A4V3ECR7)
  thiamine phosphate + ATP = thiamine diphosphate + ADP [RHEA:15913]

Not placed at a step:
Member: pyridoxal kinase (EC 2.7.1.35). Genes: EV640_10984 (A0A4R7FYB5)
  pyridoxal + ATP = pyridoxal 5'-phosphate + ADP + H(+) [RHEA:10224]
Member: thiazole synthase (EC 2.8.1.10). Genes: EV640_101546 (A0A4V3ECT8)
  [ThiS sulfur-carrier protein]-C-terminal-Gly-aminoethanethioate + 2-iminoacetate + 1-deoxy-D-xylulose 5-phosphate = [ThiS sulfur-carrier protein]-C-terminal Gly-Gly + 2-[(2R,5Z)-2-carboxy-4-methylthiazol-5(2H)-ylidene]ethyl phosphate + 2 H2O + H(+) [RHEA:26297]
Member: aminopyrimidine aminohydrolase (EC 3.5.99.2). Genes: EV640_10165 (A0A4R7G6U3)
  4-amino-5-aminomethyl-2-methylpyrimidine + H2O = 4-amino-5-hydroxymethyl-2-methylpyrimidine + NH4(+) [RHEA:31799]
  thiamine + H2O = 5-(2-hydroxyethyl)-4-methylthiazole + 4-amino-5-hydroxymethyl-2-methylpyrimidine + H(+) [RHEA:17509]
